Tricarboxylic acid cycle in Mycolicibacterium fallax

Class: Carbohydrate metabolism. Proteins placed by automatic annotation (unreviewed entries).

Sub-pathway: succinyl-CoA from 2-oxoglutarate (dehydrogenase route)
Step 1 of 1: dihydrolipoyllysine-residue succinyltransferase (EC 2.3.1.61); oxoglutarate dehydrogenase (succinyl-transferring) (EC 1.2.4.2); 2-hydroxy-3-oxoadipate synthase (EC 2.2.1.5); 2-oxoglutarate decarboxylase (EC 4.1.1.71). Genes: kgd (AWC04_14625, A0A1X1R7L9)
  N(6)-[(R)-dihydrolipoyl]-L-lysyl-[protein] + succinyl-CoA = N(6)-[(R)-S(8)-succinyldihydrolipoyl]-L-lysyl-[protein] + CoA [RHEA:15213]
  N(6)-[(R)-lipoyl]-L-lysyl-[protein] + 2-oxoglutarate + H(+) = N(6)-[(R)-S(8)-succinyldihydrolipoyl]-L-lysyl-[protein] + CO2 [RHEA:12188]
  glyoxylate + 2-oxoglutarate + H(+) = 2-hydroxy-3-oxoadipate + CO2 [RHEA:14341]
  2-oxoglutarate + H(+) = succinate semialdehyde + CO2 [RHEA:10524]

Sub-pathway: succinate from succinyl-CoA (ligase route)
Step 1 of 1: succinate--CoA ligase (ADP-forming) (EC 6.2.1.5); succinate--CoA ligase (GDP-forming) (EC 6.2.1.4). Genes: sucC (AWC04_16485, A0A1X1R587), sucD (AWC04_16490, A0A1X1R5G1)
  succinate + ATP + CoA = succinyl-CoA + ADP + phosphate [RHEA:17661]
  GTP + succinate + CoA = succinyl-CoA + GDP + phosphate [RHEA:22120]

Sub-pathway: fumarate from succinate (eukaryal route)
Step 1 of 1: succinate dehydrogenase (EC 1.3.5.1). Genes: AWC04_09210 (A0A1X1RF23)
  a quinone + succinate = fumarate + a quinol [RHEA:40523]

Sub-pathway: (S)-malate from fumarate
Step 1 of 1: fumarate hydratase (EC 4.2.1.2). Genes: aspA (AWC04_09515, A0A1X1REP2)
  (S)-malate = fumarate + H2O [RHEA:12460]

Sub-pathway: oxaloacetate from (S)-malate (quinone route)
Step 1 of 1: malate dehydrogenase (quinone) (EC 1.1.5.4). Genes: mqo (AWC04_05320, A0A1X1RIF0)
  (S)-malate + a quinone = a quinol + oxaloacetate [RHEA:46012]

Sub-pathway: isocitrate from oxaloacetate
Step 1 of 2: citrate synthase (unknown stereospecificity) (EC 2.3.3.16); citrate (Si)-synthase (EC 2.3.3.1). Genes: AWC04_16260 (A0A1X1R554), AWC04_05420 (A0A1X1RIK1)
  oxaloacetate + acetyl-CoA + H2O = citrate + CoA + H(+) [RHEA:16845]
Step 2 of 2: aconitate hydratase (EC 4.2.1.3); 2-methylisocitrate dehydratase (EC 4.2.1.99). Genes: acnA (AWC04_15680, A0A1X1R7J3), acnA (AWC04_14490, A0A1X1R8G9)
  citrate = D-threo-isocitrate [RHEA:10336]
  (2S,3R)-3-hydroxybutane-1,2,3-tricarboxylate = 2-methyl-cis-aconitate + H2O [RHEA:17941]
